Type VI secretion system in Paucibacter KCTC 42545

Genome GCF_001477625.1 (Betaproteobacteria); 3 of 25 orthologous groups present.

- TssD, Type VI secretion system tube protein TssD/Hcp (COG3157): AT984_RS23170 (WP_058718457.1, 237 aa)
- TssI, Type VI secretion system spike component VgrG/TssI (COG3501): AT984_RS06280 (WP_058719362.1, 596 aa)
- PAAR, Type VI secretion system tip component, contains N-terminal Pro-Ala-Ala-Arg (PAAR) domain (COG4104): AT984_RS06275 (WP_058719361.1, 99 aa)
Not found in this genome: TssA (COG3515), TssB (COG3516), TssC (COG3517), TssE (COG3518), TssF (COG3519), TssG (COG3520), TssJ (COG3521), TssK (COG3522), TssL (COG3455), TssM (COG3523), TssN (COG6047), TssO (COG6048), Fha1 (COG3456), TagF (COG3913), TagJ (COG4455), TagO (COG6040), Tai4 (COG6045), Tsi6 (COG6042), Tsi6 (COG6043), TsiV (COG6046), Tae4 (COG6044), VasL (COG6041)
